Hepatocyte growth factor receptor signaling
Organism: Bos taurus. WikiPathways WP313.
This pathway was inferred from Homo sapiens pathway WP313.gpml (WP313_r142000) with a 97.0% conversion rate.
Classified as: hepatocyte; scatter factor/hepatocyte growth factor signaling pathway; Rho/Rac/Cdc42 mediated signaling pathway

Signaling pathway of the Hepatocyte Growth Factor Receptor (Homo sapiens) also know as C-Met. The C-Met activation results in the stimulation of a variety of intracellular signalling pathways, which regulate several processes such as: motility, migration, proliferation and invasion.

Proteins on this pathway have targeted assays available via the CPTAC Assay Portal.

Steps of the pathway:
- HGF binds MET (PMID 22128289)
- PTPN11 -> HRAS
- HRAS -> RAF1
- RAF1 -> (MAP2K2, MAP2K1)
- (MAP2K2, MAP2K1) -> (MAPK1, MAPK3)
- (MAPK1, MAPK3) -> (FOS, JUN)
- (MAPK1, MAPK3) -> ELK1
- (FOS, JUN) drives transcription or translation of PTGS2
- PTGS2 -> Anoikis
- ELK1 -> Transcription
- Transcription -> Changes in cytoskeleton and cell mobility
- PTK2 -> PIK3CA
- PIK3CA -> AKT pathway (inhibited by PTEN, GAB1)
- PIK3CA -> STAT3 (dashed line)
- AKT pathway -> PAK1
- PAK1 -| Anoikis
- STAT3 -> Transcription
- GAB1 -> CRK
- GAB1 -> CRKL
- CRK -> MAP4K1
- MAP4K1 -> MAPK8
- MAPK8 -> Transcription
- Transcription -> Anoikis
- CRKL -> MAP4K1
- CRKL -> RAPGEF1
- CRKL -> DOCK1
- RAPGEF1 -> RAP1A
- DOCK1 -> RAC1 pathway
- (RAP1B, RAP1A) -> (MAPK1, MAPK3)
- RAP1B -> CDC42 pathway
- RHO pathway -> Changes in cytoskeleton and cell mobility

Also drawn, without a connecting line: SOS1; GRB2; PXN {P}; PTK2 {P}; PTK2B; SRC; RASA1 {P}

Gene products (35): PTGS2, FOS, PTPN11, ELK1, MAP4K1, PXN, MAPK1, PIK3CA, PAK1, GRB2, MAPK8, MET, PTK2B, JUN, SRC, RAP1B, CRKL, GAB1, HRAS, STAT3, CRK, PTEN, MAP2K2, RAF1, PTK2, RAPGEF1, RASA1, MAPK3, RAP1A, MAP2K1, ITGB1, DOCK1, HGF, ITGA1, SOS1

Diagram labels: Extracellular; Hepatocyte; AP-1; COX-2; Cytoplasm
Notes on components:
- DOCK1: Interim Symbol: Dock1 predicted and Name: dedicator of cyto-kinesis 1 (predicted)
- SOS1: Son of sevenless homolog 1 (Drosophila) (predicted)
References:
- Organ SL et al. (2011) An overview of the c-MET signaling pathway. Ther Adv Med Oncol. PMID 22128289